Organism: Dromaius novaehollandiae. Proteins placed by automatic annotation (unreviewed entries).

Sub-pathway: (S)-3-hydroxy-3-methylglutaryl-CoA from 3-isovaleryl-CoA
Step 1 of 3: isovaleryl-CoA dehydrogenase (EC 1.3.8.4); short-chain acyl-CoA dehydrogenase (EC 1.3.8.1). Genes: ENSDNVG00000003142.1 (A0A8C4J670)
  3-methylbutanoyl-CoA + oxidized [electron-transfer flavoprotein] + H(+) = 3-methylbut-2-enoyl-CoA + reduced [electron-transfer flavoprotein] [RHEA:12276]
  pentanoyl-CoA + oxidized [electron-transfer flavoprotein] + H(+) = (2E)-pentenoyl-CoA + reduced [electron-transfer flavoprotein] [RHEA:43456]
  butanoyl-CoA + oxidized [electron-transfer flavoprotein] + H(+) = (2E)-butenoyl-CoA + reduced [electron-transfer flavoprotein] [RHEA:24004]
  hexanoyl-CoA + oxidized [electron-transfer flavoprotein] + H(+) = (2E)-hexenoyl-CoA + reduced [electron-transfer flavoprotein] [RHEA:43464]
Step 2 of 3: methylcrotonoyl-CoA carboxylase (EC 6.4.1.4). Genes: LOC112982250 (A0A8C4IXT7), ENSDNVG00000018181.1 (A0A8C4KPQ4)
  3-methylbut-2-enoyl-CoA + hydrogencarbonate + ATP = 3-methyl-(2E)-glutaconyl-CoA + ADP + phosphate + H(+) [RHEA:13589]

Pathway: L-leucine degradation (amino-acid degradation) in Dromaius novaehollandiae.
